Gut microbiome atlas model msp_1092: Lysine biosynthesis
Organism: unclassified Sutterellaceae (metagenomic species pangenome msp_1092)
10 reactions.
The model file names no subsystems; reactions are grouped by the subsystem or pathway that their identifiers have in BiGG, VMH, KEGG or MetaCyc, so a group may be only a fragment of its pathway.

- 2-Oxoglutarate + L-2-Aminoadipate <=> L-Glutamate + 2-Oxoadipate in the cytosol. L-2-Aminoadipate:2-oxoglutarate aminotransferase (EC 2.6.1.39), no gene assigned.
- 2-Oxoglutarate + N-acetyl-LL-2,6-diaminopimelate <=> L-Glutamate + L-2-Acetamido-6-oxopimelate in the cytosol. Acetyl-L,L-diaminopimelate aminotransferase (EC 2.6.1.-), no gene assigned.
- H2O + Acetyl-CoA + tetrahydrodipicolinate <=> CoA + L-2-Acetamido-6-oxopimelate in the cytosol. Acetyl-CoA:L-2,3,4,5-tetrahydrodipicolinate N2-acetyltransferase (EC 2.3.1.89), no gene assigned.
- H2O + N-acetyl-LL-2,6-diaminopimelate => Acetate + LL-2,6-Diaminopimelate in the cytosol. N6-Acetyl-LL-2,6-diaminoheptanedioate amidohydrolase (EC 3.5.1.47), no gene assigned.
- H2O + N-Succinyl-L-2,6-diaminopimelate <=> Succinate + LL-2,6-Diaminopimelate in the cytosol. N-Succinyl-LL-2,6-diaminoheptanedioate amidohydrolase (EC 3.5.1.18), no gene assigned.
- LL-2,6-Diaminopimelate <=> meso-2,6-Diaminopimelate in the cytosol. LL-2,6-Diaminoheptanedioate 2-epimerase (EC 5.1.1.7), no gene assigned.
- H+ + meso-2,6-Diaminopimelate => CO2 + L-Lysine in the cytosol. meso-2,6-Diaminoheptanedioate carboxy-lyase (EC 4.1.1.20), no gene assigned.
- ATP + meso-2,6-Diaminopimelate + UDP-N-acetylmuramoyl-L-alanyl-D-glutamate => ADP + Phosphate + H+ + UDP-N-acetylmuramoyl-L-alanyl-D-gamma-glutamyl-meso-2-6-diaminopimelate in the cytosol. UDP-N-acetylmuramoyl-L-alanyl-D-glutamate:meso-2,6- (EC 6.3.2.13), no gene assigned.
- ATP + Ala-Ala + UDP-N-acetylmuramoyl-L-alanyl-D-gamma-glutamyl-meso-2-6-diaminopimelate => ADP + Phosphate + H+ + UDP-N-acetylmuramoyl-L-alanyl-D-glutamyl-6-carboxy-L-lysyl-D-alanyl- D-alanine in the cytosol. UDP-N-acetylmuramoyl-L-alanyl-D-glutamyl-meso-2,6- (EC 6.3.2.10, 6.3.2.15), no gene assigned.
- NADP + tetrahydrodipicolinate <=> NADPH + H+ + Dihydrodipicolinate in the cytosol. 2,3,4,5-Tetrahydrodipicolinate:NADP+ oxidoreductase (EC 1.3.1.26), no gene assigned.